Organism: Pan paniscus
Source: Rat Genome Database Pathway Ontology annotations
Evidence codes: ISO sequence orthology

Genes annotated directly (1):
- PDE4D (phosphodiesterase 4D): ISO from SMPDB

Pathway: dipyridamole pharmacodyamics pathway
The pathway of dipyridamole-target nteraction and of the biochemical or physiological responses to drug. Dipyridamole inhibits he formation of blood clots via inhibition of platelet aggregation. Genetic variations can cause differences in the response of the organism to the drug.
Identifier: PW:0002071
Parent terms: is a dipyridamole drug pathway
